DUMP biosynthesis in Acinetobacter larvae

Class: Pyrimidine metabolism. Proteins placed by automatic annotation (unreviewed entries).

Sub-pathway: dUMP from dCTP (dUTP route)
Step 1 of 2: dCTP deaminase (EC 3.5.4.13). Genes: dcd (BFG52_02845, A0A1B2LWR8)
  dCTP + H2O + H(+) = dUTP + NH4(+) [RHEA:22680]
Step 2 of 2: dUTP diphosphatase (EC 3.6.1.23). Genes: dut (BFG52_12595, A0A1B2M1P1)
  dUTP + H2O = dUMP + diphosphate + H(+) [RHEA:10248]
